CTP biosynthesis via de novo pathway in Brenneria alni

Class: Pyrimidine metabolism. Proteins placed by automatic annotation (unreviewed entries).

Sub-pathway: UDP from UMP (UMPK route)
Step 1 of 1: UMP kinase (EC 2.7.4.22). Genes: pyrH (BIY29_06495, A0A421DQR2)
  UMP + ATP = UDP + ADP [RHEA:24400]

Sub-pathway: CTP from UDP
Step 2 of 2: CTP synthase (glutamine hydrolyzing) (EC 6.3.4.2). Genes: pyrG (BIY29_09205, A0A421DP04)
  UTP + L-glutamine + ATP + H2O = CTP + L-glutamate + ADP + phosphate + 2 H(+) [RHEA:26426]
  UTP + NH4(+) + ATP = CTP + ADP + phosphate + 2 H(+) [RHEA:16597]
  L-glutamine + H2O = L-glutamate + NH4(+) [RHEA:15889]
